DNA replication in Agrococcus pavilionensis RW1

Class: Genetic information processing. Proteins placed by automatic annotation (unreviewed entries).

Member: ribonucleoside-diphosphate reductase (EC 1.17.4.1). Genes: L332_12595 (U1LT42), L332_12590 (U1MTK9)
  a 2'-deoxyribonucleoside 5'-diphosphate + [thioredoxin]-disulfide + H2O = a ribonucleoside 5'-diphosphate + [thioredoxin]-dithiol [RHEA:23252]
